Organism: Lodderomyces orthopsilosis Co 90-125. Proteins placed by automatic annotation (unreviewed entries).

Sub-pathway: L-ornithine and urea from L-arginine
Step 1 of 1: arginase (EC 3.5.3.1). Genes: CORT_0F00920 (H8X923)
  L-arginine + H2O = urea + L-ornithine [RHEA:20569]

Pathway: urea cycle (nitrogen metabolism) in Lodderomyces orthopsilosis Co 90-125.
